Organism: Ovis aries

Ligands in cell-cell communication lists:
SEMA4D: listed by ConnectomeDB2025; inferred from the human pair; PMID 11114375, 12882840, 17244710

Receptor: CD72